Yersinia pseudotuberculosis str. PA3606
=======================================

Carbohydrate-active enzymes of this genome, by CAZy family (locus or protein name [GenBank protein]).
Taxonomy ID: 748672
Lineage: cellular organisms; Bacteria; Pseudomonadati; Pseudomonadota; Gammaproteobacteria; Enterobacterales; Yersiniaceae; Yersinia; Yersinia pseudotuberculosis complex; Yersinia pseudotuberculosis; Yersinia pseudotuberculosis (type O:1b)
Glycoside Hydrolases (GH) in 44 proteins; GlycosylTransferases (GT) in 39 proteins; Polysaccharide Lyases (PL) in 7 proteins; Carbohydrate Esterases (CE) in 6 proteins; Auxiliary Activitys (AA) in 2 proteins; Carbohydrate-Binding Modules (CBM) in 10 proteins

GH1 (1): BZ19_696 [AJK16383.1]
GH2 (1): BZ19_1782 [AJK17204.1]
GH3 (3): BZ19_411 (BglB) [AJK18299.1]; BZ19_1818 (NagZ) [AJK16895.1]; BZ19_2894 [AJK16183.1]
GH4 (1): BZ19_3217 [AJK16070.1]
GH5 (1): BZ19_2675 [AJK15186.1]
GH8 (1): BZ19_3325 [AJK15458.1]
GH13 (2): BZ19_2996 (TreC) [AJK17835.1]; BZ19_3398 [AJK15135.1]
GH18+CBM12 (1): BZ19_2771 [AJK16870.1]
GH20 (1): BZ19_512 (ChB) [AJK17966.1]
GH23 (5): BZ19_2248 [AJK14983.1]; BZ19_4097 [AJK15720.1]; BZ19_471 [AJK14868.1]; BZ19_1710 [AJK14876.1]; BZ19_2572 [AJK16522.1]
GH23+CBM50+CBM50 (1): BZ19_2341 [AJK15911.1]
GH24 (2): BZ19_1191 (fragment) [AJK15018.1]; BZ19_2851 [AJK14609.1]
GH31 (1): BZ19_2473 [AJK16778.1]
GH36 (1): BZ19_1032 [AJK15293.1]
GH42 (1): BZ19_2477 [AJK14580.1]
GH53 (1): BZ19_2478 [AJK17825.1]
GH73 (1): BZ19_1108 (FlgJ) [AJK18089.1]
GH77 (1): BZ19_3257 (MalQ) [AJK15037.1]
GH94 (1): BZ19_2900 [AJK15403.1]
GH102 (1): BZ19_2399 [AJK18392.1]
GH103 (2): BZ19_2045 (MltB) [AJK17199.1]; BZ19_1419 [AJK17873.1]
GH104 (1): BZ19_1220 [AJK15448.1]
GH105 (1): BZ19_2464 [AJK15666.1]
GH130 (1): BZ19_1877 [AJK14889.1]
GH154 (1): BZ19_2467 [AJK18328.1]
GH186 (1): BZ19_1855 [AJK15178.1]
GH192 (1): BZ19_2902 [AJK15286.1]
GHnc (4): BZ19_2645 [AJK16078.1]; BZ19_926 [AJK18064.1]; BZ19_2650 [AJK16821.1]; BZ19_1828 [AJK14647.1]
GT1 (1): BZ19_1326 [AJK18479.1]
GT2 (9): WbyI [CAB63296.1]; BZ19_369 (WbyL) [CAB63303.1]; BZ19_1694 (ArnC) [AJK14546.1]; BZ19_1854 [AJK16936.1]; BZ19_362 [AJK16404.1]; BZ19_1324 [AJK16451.1]; BZ19_3513 [AJK15188.1]; BZ19_1297 (PgaC) [AJK15504.1]; BZ19_3198 [AJK17936.1]
GT4 (2): BZ19_363 (WbyJ) [CAB63297.1]; BZ19_365 (WbyK) [CAB63299.1]
GT5 (1): BZ19_3268 (GlgA) [AJK14775.1]
GT9 (4): BZ19_4062 (RfaQ) [AJK17789.1]; BZ19_3199 [AJK15218.1]; BZ19_3515 (WaaC) [AJK18130.1]; BZ19_3516 (WaaF) [AJK15242.1]
GT19 (1): BZ19_2368 (LpxB) [AJK17178.1]
GT25 (1): BZ19_816 [AJK15431.1]
GT26 (1): BZ19_3637 [AJK15977.1]
GT28 (1): BZ19_40 (MurG) [AJK16903.1]
GT30 (1): BZ19_3514 [AJK17701.1]
GT35 (2): BZ19_3258 (GlgP) [AJK15757.1]; BZ19_3267 (GlgP) [AJK17320.1]
GT41 (1): BZ19_239 [AJK18334.1]
GT51 (4): BZ19_3238 [AJK17813.1]; BZ19_88 (MrcB) [AJK15417.1]; BZ19_426 (PbpC) [AJK15059.1]; BZ19_2956 (MtgA) [AJK17416.1]
GT56 (1): BZ19_3635 [AJK18257.1]
GT60 (1): BZ19_2040 [AJK18372.1]
GT83 (1): BZ19_1691 [AJK17410.1]
GT108 (1): BZ19_1876 [AJK17215.1]
GT119 (2): BZ19_39 (FtsW) [AJK14511.1]; BZ19_454 (MrdB) [AJK18076.1]
GT120 (1): BZ19_3636 [AJK17705.1]
GT121 (1): BZ19_4063 [AJK15500.1]
GT135 (2): undecaprenyl-diphospho-oligosaccharyl transferase (O-antigen polymerase; WzY) [CAB63298.1]; BZ19_364 [AJK16971.1]
PL2 (2): BZ19_3322 (PelY) [AJK15718.1]; BZ19_1721 [AJK17630.1]
PL8 (1): BZ19_2453 [AJK15948.1]
PL17 (1): BZ19_3976 [AJK16574.1]
PL22 (1): BZ19_1731 (OgL) [AJK17333.1]
PL38 (2): BZ19_3982 [AJK17820.1]; BZ19_3977 [AJK16206.1]
CE4 (1): BZ19_2334 [AJK15076.1]
CE4+GH153 (1): BZ19_1296 (PgaB) [AJK18057.1]
CE8 (1): BZ19_4068 (PemA) [AJK17610.1]
CE9 (2): BZ19_507 (NagA) [AJK16362.1]; BZ19_2462 (NagA) [AJK17482.1]
CE11 (1): BZ19_46 (LpxC) [AJK16987.1]
AA10 (1): BZ19_257 [AJK15385.1]
AA10+CBM12 (1): BZ19_2772 [AJK14669.1]
CBM32 (1): BZ19_3321 [AJK14828.1]
CBM34+GH13 (1): BZ19_279 [AJK18291.1]
CBM48+GH13 (2): BZ19_3270 (GlgX) [AJK18195.1]; BZ19_3271 (GlgB) [AJK17723.1]
CBM50 (2): BZ19_1400 [AJK16619.1]; BZ19_124 [AJK14661.1]
CBM50+CBM50 (1): BZ19_3897 [AJK16006.1]